Pathway: Glycosaminoglycan degradation - Hippocampus comes (tiger tail seahorse)
KEGG pathway hcq00531
Organism: Hippocampus comes (tiger tail seahorse) (Eukaryotes > Animals > Fishes > other Teleostei)
Derived from the reference map by orthology, which does not show that the pathway is active here.
Class: Metabolism > Glycan biosynthesis and metabolism

## Heparan sulfate degradation (module M00078, complete in this genome)
1) Heparan sulfate <=> (GlcA)2 (GlcN)1 (GlcNAc)1 (LIdoA)1 (S)4. Heparan sulfate + H2O <=> Heparan sulfate + G13034 (R07811, EC 3.2.1.166, 3.2.1.-). Catalysed by heparanase: hpse (109517543); heparanase 2: hpse2 (109512722).
2) (GlcA)2 (GlcN)1 (GlcNAc)1 (LIdoA)1 (S)4 => (GlcA)2 (GlcN)1 (GlcNAc)1 (LIdoA)1 (S)3. G13034 + H2O <=> G13035 + Sulfate (R07812, EC 3.1.6.13). Catalysed by iduronate 2-sulfatase: ids (109524284).
3) (GlcA)2 (GlcN)1 (GlcNAc)1 (LIdoA)1 (S)3 => (GlcA)2 (GlcN)1 (GlcNAc)1 (S)3. G13035 + H2O <=> G13036 + L-Iduronic acid (R07813, EC 3.2.1.76). Catalysed by L-iduronidase: idua (109511648).
4) (GlcA)2 (GlcN)1 (GlcNAc)1 (S)3 => (GlcA)2 (GlcN)1 (GlcNAc)1 (S)2. G13036 + H2O <=> G13037 + Sulfate (R07814, EC 3.10.1.1). Catalysed by N-sulfoglucosamine sulfohydrolase: sgsh (109527474).
5) (GlcA)2 (GlcN)1 (GlcNAc)1 (S)2 => (GlcA)2 (GlcNAc)2 (S)2. Acetyl-CoA + G13037 <=> CoA + G13038 (R07815, EC 2.3.1.78). Catalysed by heparan-alpha-glucosaminide N-acetyltransferase: hgsnat (109511354), 109523168.
6) (GlcA)2 (GlcNAc)2 (S)2 => (GlcA)2 (GlcNAc)1 (S)2. G13038 + H2O <=> G13039 + N-Acetyl-D-glucosamine (R07816, EC 3.2.1.50). Catalysed by alpha-N-acetylglucosaminidase: naglu (109529282).
7) (GlcA)2 (GlcNAc)1 (S)2 => (GlcA)2 (GlcNAc)1 (S)1. Reaction R07817. No gene is listed for this step.
8) (GlcA)2 (GlcNAc)1 (S)1 => (GlcA)1 (GlcNAc)1 (S)1. G13040 + H2O <=> G09660 + D-Glucuronate (R07818, EC 3.2.1.31). Catalysed by beta-glucuronidase: gusb (109508755).
9) (GlcA)1 (GlcNAc)1 (S)1 => (GlcA)1 (GlcNAc)1. G09660 + H2O <=> G02632 + Sulfate (R07819, EC 3.1.6.14). Catalysed by N-acetylglucosamine-6-sulfatase: gnsb (109507189), gnsa (109532622).

## Keratan sulfate degradation (module M00079, complete in this genome)
1) Keratan sulfate => (Gal)2 (GlcNAc)2 (S)3. Reaction R07805. No gene is listed for this step.
2) (Gal)2 (GlcNAc)2 (S)3 => (Gal)2 (GlcNAc)2 (S)2. G01945 + H2O <=> G01977 + Sulfate (R07806, EC 3.1.6.4). Catalysed by N-acetylgalactosamine-6-sulfatase: galns (109519694).
3) (Gal)2 (GlcNAc)2 (S)2 => (Gal)1 (GlcNAc)2 (S)2. G01977 + H2O <=> G13073 + D-Galactose (R07807, EC 3.2.1.23). Catalysed by beta-galactosidase: glb1 (109511175).
4) (Gal)1 (GlcNAc)2 (S)2 => (Gal)1 (GlcNAc)2 (S)1. G13073 + H2O <=> G13074 + Sulfate (R07808, EC 3.1.6.14). Catalysed by N-acetylglucosamine-6-sulfatase: gnsb, gnsa.
5) (Gal)1 (GlcNAc)2 (S)1 => (Gal)1 (GlcNAc)1 (S)1. G13074 + H2O <=> G01391 + N-Acetyl-D-glucosamine (R07809, EC 3.2.1.52). Catalysed by hexosaminidase: hexb (109525549).
  Alternative to steps 4-5: (Gal)1 (GlcNAc)2 (S)2 => (Gal)1 (GlcNAc)1 (S)1. G13073 + H2O <=> G01391 + N-Acetyl-D-glucosamine 6-sulfate (R07810, EC 3.2.1.52). Catalysed by hexosaminidase: hexb.

## Dermatan sulfate degradation (module M00076, complete in this genome)
1) Dermatan sulfate => (GalNAc)2 (GlcA)1 (LIdoA)1 (S)3. Reaction R07820. No gene is listed for this step.
2) (GalNAc)2 (GlcA)1 (LIdoA)1 (S)3 => (GalNAc)2 (GlcA)1 (LIdoA)1 (S)2. G13041 + H2O <=> G13042 + Sulfate (R07821, EC 3.1.6.13). Catalysed by iduronate 2-sulfatase: ids.
3) (GalNAc)2 (GlcA)1 (LIdoA)1 (S)2 => (GalNAc)2 (GlcA)1 (S)2. G13042 + H2O <=> G12336 + L-Iduronic acid (R07822, EC 3.2.1.76). Catalysed by L-iduronidase: idua.
4) (GalNAc)2 (GlcA)1 (S)2 => (GalNAc)2 (GlcA)1 (S)1. G12336 + H2O <=> G13043 + Sulfate (R07823, EC 3.1.6.12). Catalysed by arylsulfatase B: arsb (109517689).
5) (GalNAc)2 (GlcA)1 (S)1 => DWA-2. G13043 + H2O <=> DWA-2 + N-Acetylgalactosamine (R07824, EC 3.2.1.35). Catalysed by hyaluronoglucosaminidase: 109511826, hyal4 (109522977), spam1 (109522979).

## Further reactions
  (GalNAc)2 (GlcA)1 (S)2 => DWA-2. G12336 + H2O <=> DWA-2 + N-Acetylgalactosamine 4-sulfate (R07825, EC 3.2.1.35). Catalysed by hyaluronoglucosaminidase: 109511826, hyal4, spam1.
  Hyaluronic acid => (GlcA)2 (GlcNAc)2. Hyaluronic acid + H2O <=> Hyaluronic acid + G00526 (R10905, EC 3.2.1.35). Catalysed by hyaluronoglucosaminidase: 109511826, hyal4, spam1.
  (GlcA)2 (GlcNAc)2 => (GlcA)1 (GlcNAc)2. G00526 + H2O <=> G00711 + D-Glucuronate (R10830, EC 3.2.1.31). Catalysed by beta-glucuronidase: gusb.

## Modules complete in this genome
  Dermatan sulfate degradation (M00076)
  Chondroitin sulfate degradation (M00077)
  Heparan sulfate degradation (M00078)
  Keratan sulfate degradation (M00079)
